EMBL GEMs Micromonospora coxensis DSM 45161: Amino acids and related molecules
Organism: Micromonospora coxensis DSM 45161
6 reactions and 5 genes.
The model file names no subsystems; reactions are grouped by the subsystem or pathway that their identifiers have in BiGG, VMH, KEGG or MetaCyc, so a group may be only a fragment of its pathway.

reaction | equation | compartment | EC | gene rule | PMID
ARGN_1: Arginase | L-Arginine + H2O → Urea + L Ornithine | cytosol | 3.5.3.1 | WP_088978256.1 | -
ORNTA_1: Ornithine transaminase | 2-Oxoglutarate + L Ornithine → L-Glutamate + L-Glutamate 5-semialdehyde | cytosol | 2.6.1.13 | WP_088979372.1 | -
DHAD3: Dihydroxy acid dehydratase  2 3 dihydroxy 3 methylpentanoate | (R)-2,3-Dihydroxy-3-methylpentanoate → H2O + R 2 Oxo 3 methylpentanoate | cytosol | - | - | -
ILEDHr: Isoleucine dehydrogenase | H2O + L-Isoleucine + NAD+ ⇌ H+ + NADH + Ammonium + R 2 Oxo 3 methylpentanoate | cytosol | 1.4.1.20, 1.4.1.9 | WP_088976876.1 | -
IZPN_1: Imidazolonepropionase | H2O + 4-Imidazolone-5-propanoate → N-Formimidoyl-L-glutamate | cytosol | 3.5.2, 3.5.2.7 | WP_088979584.1 | -
TRPAS1: Tryptophanase  L cysteine | L-Cysteine + H2O → H+ + Hydrogen sulfide + Ammonium + Pyruvate | cytosol | 4.4.1.1, 4.4.1.28, 4.4.1.8 | WP_088977847.1 | -

Genes: WP_088978256.1, WP_088976876.1, WP_088979584.1, WP_088979372.1, WP_088977847.1